One subsystem of EMBL GEMs Thermoactinospora rubra YIM 77501, a genome-scale metabolic model of Thermoactinospora rubra YIM 77501: 3 reactions and 2 genes.
The model file names no subsystems; reactions are grouped by the subsystem or pathway that their identifiers have in BiGG, VMH, KEGG or MetaCyc, so a group may be only a fragment of its pathway.

- FMN + H+ + NADPH -> NADP+ + Flavin mononucleotide reduced in the cytosol. FMN reductase  NADPH dependent, no gene assigned.
- 4 H+ [cytosol] + 0.5 O2 [cytosol] + Menaquinol 7 [cytosol] -> H2O [cytosol] + 4 H+ [extracellular space] + Menaquinone 7 [cytosol]. Menauinol oxidase  72 protons, no gene assigned.
- H+ + NADH + Menaquinone 7 -> NAD+ + Menaquinol 7 in the cytosol. NADH dehydrogenase  Menaquinone 7  no proton, encoded by WP_084962769.1 or WP_084963991.1.

Subsystem: Membrane bioenergetics